Organism: Methylocaldum marinum S8, genome GCF_003584645.1 (Gammaproteobacteria); 14 of 15 orthologous groups of one pathway present.

- AccA, Acetyl-CoA carboxylase alpha subunit (COG0825; EC 6.4.1.2): sS8_RS08725 (WP_119629312.1, 321 aa)
  hydrogencarbonate + acetyl-CoA + ATP = malonyl-CoA + ADP + phosphate + H(+)
- AccB, Biotin carboxyl carrier protein (COG0511): sS8_RS11765 (WP_119629811.1, 149 aa)
- AccC, Biotin carboxylase (COG0439; EC 6.3.4.14): sS8_RS11760 (WP_119629810.1, 448 aa)
  N(6)-biotinyl-L-lysyl-[protein] + hydrogencarbonate + ATP = N(6)-carboxybiotinyl-L-lysyl-[protein] + ADP + phosphate + H(+)
- FabD, Malonyl CoA-acyl carrier protein transacylase (COG0331; EC 2.3.1.39): sS8_RS09430 (WP_232020582.1, 614 aa), sS8_RS15540 (WP_170161105.1, 287 aa), sS8_RS22830 (WP_119631784.1, 318 aa)
  holo-[ACP] + malonyl-CoA = malonyl-[ACP] + CoA
- FabH, 3-oxoacyl-[acyl-carrier-protein] synthase III (COG0332; EC 2.3.1.41;EC 2.3.1.180): sS8_RS22825 (WP_119631783.1, 321 aa)
  a fatty acyl-[ACP] + malonyl-[ACP] + H(+) = a 3-oxoacyl-[ACP] + holo-[ACP] + CO2; malonyl-[ACP] + acetyl-CoA + H(+) = 3-oxobutanoyl-[ACP] + CO2 + CoA
- FabG, 3-oxoacyl-[acyl-carrier-protein] reductase (COG1028; EC 1.1.1.100): sS8_RS05290 (WP_119628731.1, 3201 aa), sS8_RS05295 (WP_145986421.1, 1604 aa), sS8_RS06785 (WP_119628980.1, 247 aa), sS8_RS06860 (WP_119628993.1, 248 aa), sS8_RS09375 (WP_170161019.1, 5786 aa), sS8_RS09385 (WP_119629422.1, 4983 aa), sS8_RS09390 (WP_119629423.1, 6283 aa), sS8_RS10845 (WP_119629661.1, 237 aa), sS8_RS11185 (WP_197716739.1, 201 aa), sS8_RS11360 (WP_119629741.1, 239 aa), sS8_RS13960 (WP_119630148.1, 261 aa), sS8_RS14330 (WP_197716526.1, 321 aa), sS8_RS14385 (WP_119630217.1, 3068 aa), sS8_RS14390 (WP_119630218.1, 2113 aa), sS8_RS14600 (WP_119630246.1, 274 aa), sS8_RS14675 (WP_119630259.1, 231 aa), sS8_RS15480 (WP_119630393.1, 223 aa), sS8_RS15485 (WP_119630394.1, 265 aa), sS8_RS15520 (WP_119632830.1, 247 aa), sS8_RS16595 (WP_119632854.1, 231 aa), sS8_RS17010 (WP_197716549.1, 266 aa), sS8_RS20205 (WP_119631339.1, 2519 aa), sS8_RS22695 (WP_119631765.1, 243 aa), sS8_RS22835 (WP_119631785.1, 245 aa), sS8_RS23290 (WP_269461476.1, 148 aa), sS8_RS24440 (WP_119632057.1, 264 aa)
  a (3R)-hydroxyacyl-[ACP] + NADP(+) = a 3-oxoacyl-[ACP] + NADPH + H(+)
- FabA, 3-hydroxymyristoyl/3-hydroxydecanoyl-[acyl carrier protein] dehydratase (COG0764; EC 4.2.1.59): sS8_RS11335 (WP_119632739.1, 146 aa), sS8_RS13765 (WP_119630125.1, 99 aa), sS8_RS14405 (WP_170161086.1, 200 aa), sS8_RS15500 (WP_119632829.1, 105 aa), sS8_RS15505 (WP_119630397.1, 143 aa), sS8_RS18495 (WP_119631055.1, 179 aa)
  a (3R)-hydroxyacyl-[ACP] = a (2E)-enoyl-[ACP] + H2O
- FabI, Enoyl-[acyl-carrier-protein] reductase (COG0623; EC 1.3.1.9): sS8_RS24030 (WP_119631993.1, 260 aa)
  a 2,3-saturated acyl-[ACP] + NAD(+) = a (2E)-enoyl-[ACP] + NADH + H(+)
- FabB, 3-oxoacyl-[acyl-carrier-protein] synthase (COG0304; EC 2.3.1.41): sS8_RS09385 (WP_119629422.1, 4983 aa), sS8_RS14095 (WP_119630173.1, 395 aa), sS8_RS14100 (WP_119630174.1, 266 aa), sS8_RS15510 (WP_170161103.1, 395 aa), sS8_RS15525 (WP_119630400.1, 402 aa), sS8_RS18500 (WP_119631056.1, 405 aa), sS8_RS22845 (WP_119631786.1, 413 aa)
  a fatty acyl-[ACP] + malonyl-[ACP] + H(+) = a 3-oxoacyl-[ACP] + holo-[ACP] + CO2
- PaaJ, Acetyl-CoA acetyltransferase (COG0183; EC 2.3.1.9): sS8_RS06855 (WP_119628992.1, 392 aa), sS8_RS19620 (WP_119631245.1, 378 aa)
  2 acetyl-CoA = acetoacetyl-CoA + CoA
- FadB, 3-hydroxyacyl-CoA dehydrogenase (COG1250; EC 1.1.1.35): sS8_RS19615 (WP_232020368.1, 779 aa)
  a (3S)-3-hydroxyacyl-CoA + NAD(+) = a 3-oxoacyl-CoA + NADH + H(+)
- CaiD, Enoyl-CoA hydratase/carnithine racemase (COG1024; EC 4.2.1.17;EC 4.2.1.149): sS8_RS19615 (WP_232020368.1, 779 aa)
  (1) a 4-saturated-(3S)-3-hydroxyacyl-CoA = a (3E)-enoyl-CoA + H2O. (2) a (3S)-3-hydroxyacyl-CoA = a (2E)-enoyl-CoA + H2O; (R)-carnitinyl-CoA = crotonobetainyl-CoA + H2O
- CaiA, Acyl-CoA dehydrogenase (COG1960; EC 1.3.99.-): sS8_RS07460 (WP_119629097.1, 383 aa), sS8_RS19610 (WP_119631244.1, 594 aa), sS8_RS24330 (WP_119632041.1, 389 aa)
- AcpP, Acyl carrier protein (COG0236): sS8_RS03600 (WP_119628454.1, 891 aa), sS8_RS05290 (WP_119628731.1, 3201 aa), sS8_RS05315 (WP_119628736.1, 3472 aa), sS8_RS07450 (WP_119629095.1, 83 aa), sS8_RS09360 (WP_119629417.1, 1044 aa), sS8_RS09365 (WP_119629418.1, 1139 aa), sS8_RS09375 (WP_170161019.1, 5786 aa), sS8_RS09385 (WP_119629422.1, 4983 aa), sS8_RS09390 (WP_119629423.1, 6283 aa), sS8_RS13755 (WP_197716518.1, 89 aa), sS8_RS14385 (WP_119630217.1, 3068 aa), sS8_RS14390 (WP_119630218.1, 2113 aa), sS8_RS15440 (WP_119632828.1, 814 aa), sS8_RS15530 (WP_119630401.1, 89 aa), sS8_RS19445 (WP_119631214.1, 83 aa), sS8_RS20205 (WP_119631339.1, 2519 aa), sS8_RS21805 (WP_119631604.1, 1703 aa), sS8_RS22840 (WP_026609307.1, 76 aa)
Not found in this genome: AccD (COG0777)

Pathway or system: Fatty acids biosynthesis.
